L-isoleucine biosynthesis in Chitinimonas arctica

Class: Amino-acid biosynthesis. Proteins placed by automatic annotation (unreviewed entries).

Sub-pathway: 2-oxobutanoate from L-threonine
Step 1 of 1: threonine ammonia-lyase (EC 4.3.1.19). Genes: ilvA (FNU76_13500, A0A516SGK3)
  L-threonine = 2-oxobutanoate + NH4(+) [RHEA:22108]

Sub-pathway: L-isoleucine from 2-oxobutanoate
Step 1 of 4: acetolactate synthase (EC 2.2.1.6). Genes: ilvN (FNU76_09555, A0A516SEK8), FNU76_09560 (A0A516SEL3)
  2 pyruvate + H(+) = (2S)-2-acetolactate + CO2 [RHEA:25249]
Step 2 of 4: ketol-acid reductoisomerase (NADP(+)) (EC 1.1.1.86); ketol-acid reductoisomerase [NAD(P)(+)] (EC 1.1.1.383). Genes: ilvC (FNU76_09550, A0A516SEJ8)
  (2R)-2,3-dihydroxy-3-methylbutanoate + NADP(+) = (2S)-2-acetolactate + NADPH + H(+) [RHEA:22068]
  (2R,3R)-2,3-dihydroxy-3-methylpentanoate + NADP(+) = (S)-2-ethyl-2-hydroxy-3-oxobutanoate + NADPH + H(+) [RHEA:13493]
Step 3 of 4: dihydroxy-acid dehydratase (EC 4.2.1.9). Genes: ilvD (FNU76_07460, A0A516SDV1)
  (2R)-2,3-dihydroxy-3-methylbutanoate = 3-methyl-2-oxobutanoate + H2O [RHEA:24809]
  (2R,3R)-2,3-dihydroxy-3-methylpentanoate = (S)-3-methyl-2-oxopentanoate + H2O [RHEA:27694]
